Gluconeogenesis in Bacteroides xylanisolvens

Class: Carbohydrate biosynthesis. Proteins placed by automatic annotation (unreviewed entries).

Member: fructose-bisphosphatase (EC 3.1.3.11). Genes: fbp (GA574_03755, A0A1I4V890)
  beta-D-fructose 1,6-bisphosphate + H2O = beta-D-fructose 6-phosphate + phosphate [RHEA:11064]
Member: glucose-6-phosphate isomerase (EC 5.3.1.9). Genes: pgi (GA574_05040, A0A1H4DGN5)
  alpha-D-glucose 6-phosphate = beta-D-fructose 6-phosphate [RHEA:11816]
Member: triose-phosphate isomerase (EC 5.3.1.1). Genes: tpiA (GA574_04555, A0A174DEV1)
  D-glyceraldehyde 3-phosphate = dihydroxyacetone phosphate [RHEA:18585]
Member: phosphoenolpyruvate carboxykinase (ATP) (EC 4.1.1.49). Genes: pckA (GA574_26580, A0A7J5NUG0)
  oxaloacetate + ATP = phosphoenolpyruvate + ADP + CO2 [RHEA:18617]
